Butanoate metabolism in Aerococcus viridans LL1
Subsystem of AGORA2 Aerococcus viridans LL1, a genome-scale metabolic model of Aerococcus viridans LL1, version 2.01. It holds 4 reactions and 4 genes.

1. acetolactate decarboxylase (ACLDC), EC 4.1.1.5
   (S)-2-Acetolactate + proton => (R)-Acetoin + Carbon dioxide  (cytosol)
   Genes: WP_016896351.1 or Y15_RS0100065

2. acetoin dehydrogenase complex (ACTNDH), EC 2.3.1.190
   (R)-Acetoin + Coenzyme A + Nicotinamide adenine dinucleotide <=> Acetaldehyde + Acetyl-CoA + proton + Nicotinamide adenine dinucleotide - reduced  (cytosol)

3. acyl-CoA dehydrogenase (butanoyl-CoA) (ACOAD1), EC 1.3.8.1
   crotonoyl-CoA(4-) + proton + Nicotinamide adenine dinucleotide - reduced <=> Butanoyl-CoA + Nicotinamide adenine dinucleotide  (cytosol)
   Genes: Y15_RS0104100

4. succinate-semialdehyde dehydrogenase (NAD), reversible (SSALxr), EC 1.2.1.16, 1.2.1.24
   Water + Nicotinamide adenine dinucleotide + Succinic semialdehyde <=> 2 proton + Nicotinamide adenine dinucleotide - reduced + Succinate  (cytosol)
   Genes: WP_016898023.1